Cyanoamino acid metabolism - Serratia rubidaea
KEGG pathway srz00460
Organism: Serratia rubidaea (Prokaryotes > Bacteria > Enterobacteria > Serratia)
Derived from the reference map by orthology, which does not show that the pathway is active here.
Class: Metabolism > Metabolism of other amino acids

[Reactions]
  L-Aspartate => L-Asparagine. ATP + L-Aspartate + Ammonia <=> AMP + Diphosphate + L-Asparagine (R00483, EC 6.3.1.1). Catalysed by aspartate--ammonia ligase: AXX16_0562.
  L-Asparagine => L-Aspartate. L-Asparagine + H2O <=> L-Aspartate + Ammonia (R00485, EC 3.5.1.1). Catalysed by L-asparaginase: AXX16_2656, AXX16_3487; L-asparaginase / beta-aspartyl-peptidase: AXX16_3637.
  3-Cyano-L-alanine => gamma-Glutamyl-beta-cyanoalanine. 3-Cyano-L-alanine + L-Glutamate <=> gamma-Glutamyl-beta-cyanoalanine + H2O (R03970, EC 2.3.2.2). Catalysed by gamma-glutamyltranspeptidase / glutathione hydrolase: AXX16_2905, AXX16_4126.
  3-Aminopropiononitrile => gamma-Glutamyl-beta-aminopropiononitrile. 3-Aminopropiononitrile + L-Glutamate <=> gamma-Glutamyl-beta-aminopropiononitrile + H2O (R03971, EC 2.3.2.2). Catalysed by gamma-glutamyltranspeptidase / glutathione hydrolase: AXX16_2905, AXX16_4126.
  Dhurrin => (S)-4-Hydroxymandelonitrile. Dhurrin + H2O <=> (S)-4-Hydroxymandelonitrile + beta-D-Glucose (R10035, EC 3.2.1.21). Catalysed by beta-glucosidase: AXX16_3803.
  Glycine <=> L-Serine. 5,10-Methylenetetrahydrofolate + Glycine + H2O <=> Tetrahydrofolate + L-Serine (R00945, EC 2.1.2.1). Catalysed by glycine hydroxymethyltransferase: AXX16_1676, AXX16_2041.
  Prunasin => Mandelonitrile. Prunasin + H2O <=> Mandelonitrile + D-Glucose (R02558, EC 3.2.1.21). Catalysed by beta-glucosidase: AXX16_3803.
  Amygdalin => Prunasin. Prunasin + D-Glucose <=> Amygdalin + H2O (R02985, EC 3.2.1.21). Catalysed by beta-glucosidase: AXX16_3803.
  Lotaustralin => (2R)-2-Hydroxy-2-methylbutanenitrile. Lotaustralin + H2O <=> (2R)-2-Hydroxy-2-methylbutanenitrile + beta-D-Glucose (R10039, EC 3.2.1.21). Catalysed by beta-glucosidase: AXX16_3803.
  Linamarin => Acetone cyanohydrin. Linamarin + H2O <=> Acetone cyanohydrin + beta-D-Glucose (R10040, EC 3.2.1.21). Catalysed by beta-glucosidase: AXX16_3803.
